One subsystem of EMBL GEMs Paludibacterium yongneupense DSM 18731, a genome-scale metabolic model of Paludibacterium yongneupense DSM 18731: 16 reactions and 18 genes.
The model file names no subsystems; reactions are grouped by the subsystem or pathway that their identifiers have in BiGG, VMH, KEGG or MetaCyc, so a group may be only a fragment of its pathway.

- Allantoate + H2O <=> (-)-Ureidoglycolate + Urea in the cytosol. Allantoate amidinohydrolase  reversible (EC 3.5.3.4), encoded by WP_028534128.1.
- ATP + Alpha-D-Ribose 5-phosphate <=> AMP + H+ + 5-Phospho-alpha-D-ribose 1-diphosphate in the cytosol. Phosphoribosylpyrophosphate synthetase (EC 2.7.6.1), encoded by WP_028536080.1.
- ATP + 5-Phospho-alpha-D-ribose 1-diphosphate => Diphosphate + 1-(5-Phosphoribosyl)-ATP in the cytosol. ATP phosphoribosyltransferase (EC 2.4.2.17), encoded by WP_028537320.1.
- H2O + 1-(5-Phosphoribosyl)-ATP => H+ + Diphosphate + 1-(5-Phosphoribosyl)-AMP in the cytosol. Phosphoribosyl-ATP pyrophosphatase (EC 3.6.1.31), encoded by WP_084637740.1.
- H2O + 1-(5-Phosphoribosyl)-AMP => 1-(5-Phosphoribosyl)-5-[(5-phosphoribosylamino)methylideneamino]imidazole-4-carboxamide in the cytosol. Phosphoribosyl-AMP cyclohydrolase (EC 3.5.4.19), encoded by WP_028537326.1.
- 1-(5-Phosphoribosyl)-5-[(5-phosphoribosylamino)methylideneamino]imidazole-4-carboxamide <=> 5-[(5-phospho-1-deoxyribulos-1-ylamino)methylideneamino]-1-(5-phosphoribosyl)imidazole-4-carboxamide in the cytosol. 1-(5-phosphoribosyl)-5-[(5-phosphoribosylamino)methylideneamino)imidazole-4-carboxamide isomerase (EC 5.3.1.16), encoded by WP_028537324.1.
- L-Glutamine + 5-[(5-phospho-1-deoxyribulos-1-ylamino)methylideneamino]-1-(5-phosphoribosyl)imidazole-4-carboxamide => 5-Amino-1-(5-Phospho-D-ribosyl)imidazole-4-carboxamide + D-erythro-1-(Imidazol-4-yl)glycerol 3-phosphate + L-Glutamate + H+ in the cytosol. Imidazole-glycerol-3-phosphate synthase (EC 4.1.3.-), encoded by WP_028535919.1 or (WP_028537323.1 and WP_028537325.1).
- D-erythro-1-(Imidazol-4-yl)glycerol 3-phosphate => H2O + 3-(Imidazol-4-yl)-2-oxopropyl phosphate in the cytosol. Imidazoleglycerol-phosphate dehydratase (EC 4.2.1.19), encoded by WP_028537322.1.
- L-Glutamate + 3-(Imidazol-4-yl)-2-oxopropyl phosphate => 2-Oxoglutarate + L-Histidinol phosphate in the cytosol. Histidinol-phosphate transaminase (EC 2.6.1.9), encoded by WP_028535859.1.
- H2O + L-Histidinol phosphate => L-Histidinol + Phosphate in the cytosol. Histidinol-phosphatase (EC 3.1.3.15), encoded by WP_028535546.1.
- H2O + L-Histidinol + 2 Nicotinamide adenine dinucleotide => 3 H+ + L-Histidine + 2 Nicotinamide adenine dinucleotide - reduced in the cytosol. Histidinol dehydrogenase (EC 1.1.1.23), encoded by WP_028537321.1.
- L-Histidine => Ammonium + Urocanate in the cytosol. Histidase r (EC 4.3.1.3), encoded by WP_028535288.1.
- H2O + Urocanate => 4-Imidazolone-5-propanoate in the cytosol. Urocanase (EC 4.2.1.49), encoded by WP_028534802.1.
- H2O + 4-Imidazolone-5-propanoate => H+ + N-Formimidoyl-L-glutamate in the cytosol. Imidazolonepropionase (EC 3.5.2.7), encoded by WP_028534800.1.
- 2 H+ + H2O + N-Formimidoyl-L-glutamate => Ammonia + N-Formyl-L-glutamate in the cytosol. FORGLUIH (EC 3.5.3.13), encoded by WP_028534799.1.
- H2O + N-Formyl-L-glutamate => Formate + L-Glutamate + 2 H+ in the cytosol. N-Formyl-L-glutamate amidohydrolase (EC 3.5.1.68), encoded by WP_028534798.1.

Subsystem: Histidine metabolism